One subsystem of EMBL GEMs Stenotrophomonas chelatiphaga DSM 21508, a genome-scale metabolic model of Stenotrophomonas chelatiphaga DSM 21508: 3 reactions and 3 genes.
The model file names no subsystems; reactions are grouped by the subsystem or pathway that their identifiers have in BiGG, VMH, KEGG or MetaCyc, so a group may be only a fragment of its pathway.

reaction | equation | compartment | EC | gene rule | PMID
Glycine C acetyltransferase  irreversible | L-2-Amino-3-oxobutanoate + CoA → Acetyl-CoA + Glycine | cytosol | 2.3.1.37 | WP_057507008.1 | -
L-allo-Threonine Aldolase | L-Allo-threonine → Acetaldehyde + Glycine | cytosol | 4.1.2.5 | WP_057507338.1 or WP_057507786.1 | -
Threonine aldolase | L-Threonine → Acetaldehyde + Glycine | cytosol | 4.1.2.5 | WP_057507338.1 or WP_057507786.1 | -

Genes: WP_057507008.1, WP_057507338.1, WP_057507786.1

Subsystem: Glycine, serine, alanine, and threonine metabolism